AMP biosynthesis via salvage pathway in Erwinia tracheiphila

Class: Purine metabolism. Proteins placed by automatic annotation (unreviewed entries).

Sub-pathway: AMP from ADP
Step 1 of 1: adenylate kinase (EC 2.7.4.3). Genes: adk (SY86_24775, A0A0M2KAF0)
  AMP + ATP = 2 ADP [RHEA:12973]

Sub-pathway: AMP from adenine
Step 1 of 1: adenine phosphoribosyltransferase (EC 2.4.2.7). Genes: apt (SY86_24740, A0A0M2KAA7)
  AMP + diphosphate = 5-phospho-alpha-D-ribose 1-diphosphate + adenine [RHEA:16609]
